(R)-pantothenate biosynthesis in Velazquezella soli

Class: Cofactor biosynthesis. Proteins placed by automatic annotation (unreviewed entries).

Sub-pathway: (R)-pantoate from 3-methyl-2-oxobutanoate
Step 2 of 2: 2-dehydropantoate 2-reductase (EC 1.1.1.169). Genes: F4695_003052 (A0A7X0JL72), F4695_003611 (A0A7X0JN29), F4695_004068 (A0A7X0MTP4)
  (R)-pantoate + NADP(+) = 2-dehydropantoate + NADPH + H(+) [RHEA:16233]
